Protoporphyrin-IX biosynthesis in Methanococcoides methylutens

Class: Porphyrin-containing compound metabolism. Proteins placed by automatic annotation (unreviewed entries).

Sub-pathway: 5-aminolevulinate from L-glutamyl-tRNA(Glu)
Step 1 of 2: glutamyl-tRNA reductase (EC 1.2.1.70). Genes: hemA (LI82_09460, A0A099T1F9)
  (S)-4-amino-5-oxopentanoate + tRNA(Glu) + NADP(+) = L-glutamyl-tRNA(Glu) + NADPH + H(+) [RHEA:12344]
Step 2 of 2: glutamate-1-semialdehyde 2,1-aminomutase (EC 5.4.3.8). Genes: hemL (LI82_09450, A0A099T164)
  (S)-4-amino-5-oxopentanoate = 5-aminolevulinate [RHEA:14265]

Sub-pathway: coproporphyrinogen-III from 5-aminolevulinate
Step 1 of 4: porphobilinogen synthase (EC 4.2.1.24). Genes: LI82_09455 (A0A099SYJ4)
  2 5-aminolevulinate = porphobilinogen + 2 H2O + H(+) [RHEA:24064]
